Noxo1
Organism: Rattus norvegicus (translated from human by orthology)
Identifier: D4ACU5

Regulation collected from pathway and interaction resources:
1. Prkca activates Noxo1 [PhosphoSite, SIGNOR, iPTMnet; PMID 23322165, 23957209, 26781991]
2. Signalling regulators without a cited paper, each acts on Noxo1: Tgfbr1 [PhosphoPoint]
3. Jun (Transcription factor Jun) induces transcription of Noxo1 [NTNU.Curated; PMID 18929641]
4. Binding partners, no direction known: Cyba [HINT, IntAct; PMID 16460309, 17126813, 35031518]